Pathway: Non-homologous end-joining - Kazachstania africana
KEGG pathway kaf03450
Organism: Kazachstania africana (Eukaryotes > Fungi > Ascomycetes > Saccharomycetes)
Derived from the reference map by orthology, which does not show that the pathway is active here.
Class: Genetic Information Processing > Replication and repair

Nonhomologous end joining (NHEJ) eliminates DNA double-strand breaks (DSBs) by direct ligation. NHEJ involves binding of the KU heterodimer to double-stranded DNA ends, recruitment of DNA-PKcs (MRX complex in yeast), processing of ends, and recruitment of the DNA ligase IV (LIG4)-XRCC4 complex, which brings about ligation. A recent study shows that bacteria accomplish NHEJ using just two proteins (Ku and DNA ligase), whereas eukaryotes require many factors. NHEJ repairs DSBs at all stages of the cell cycle, bringing about the ligation of two DNA DSBs without the need for sequence homology, and so is error-prone.

Genes
* KAFR0L01950 (KAFR_0L01950): hypothetical protein [K10884]
* KAFR0A00590 (KAFR_0A00590): hypothetical protein [K10885]
* KAFR0A05050 (KAFR_0A05050): hypothetical protein [K10777; EC 6.5.1.1]
* KAFR0D03760 (KAFR_0D03760): hypothetical protein [K10866; EC 3.6.-.-]
* KAFR0B03320 (KAFR_0B03320): hypothetical protein [K10865]
* KAFR0E03830 (KAFR_0E03830): hypothetical protein [K10868]
* KAFR0F01440 (KAFR_0F01440): hypothetical protein [K10981; EC 2.7.7.7]
* KAFR0A00640 (KAFR_0A00640): hypothetical protein [K04799; EC 3.1.-.-]
* KAFR0C02120 (KAFR_0C02120): hypothetical protein [K10982]
* KAFR0A05140 (KAFR_0A05140): hypothetical protein [K10983]
